16S rRNA modification in Mangrovibacillus cuniculi R1DC41

Genome GCF_015482585.1 (Bacilli); 10 of 16 orthologous groups present.

- RsmA, 16S rRNA A1518 and A1519 N6-dimethyltransferase RsmA/KsgA/DIM1 (COG0030; EC 2.1.1.182): G8O30_RS13925 (WP_239672649.1, 295 aa)
- RsmB, 16S rRNA C967 or C1407 C5-methylase, RsmB/RsmF family (COG0144; EC 2.1.1.176): G8O30_RS04645 (WP_239673822.1, 446 aa)
- RsmC, 16S rRNA G1207 or 23S rRNA G1835 methylase RsmC/RlmG (COG2813; EC 2.1.1.172;EC 2.1.1.174): G8O30_RS14335 (WP_239672707.1, 198 aa)
- RsmD, 16S rRNA G966 N2-methylase RsmD (COG0742; EC 2.1.1.171): G8O30_RS04315 (WP_239673760.1, 189 aa)
- RsmG, 16S rRNA G527 N7-methylase RsmG (COG0357; EC 2.1.1.170): G8O30_RS13645 (WP_239672607.1, 238 aa)
- RmsH, 16S rRNA C1402 N4-methylase RsmH (COG0275; EC 2.1.1.199): G8O30_RS04405 (WP_239673776.1, 311 aa), G8O30_RS10080 (WP_239671959.1, 190 aa)
- RsmI, 16S rRNA C1402 (ribose-2'-O) methylase RsmI (COG0313; EC 2.1.1.198): G8O30_RS13895 (WP_239672643.1, 290 aa)
- RimM, 16S rRNA maturation factor RimM (COG0806): G8O30_RS04780 (WP_239673846.1, 172 aa)
- RsuA, 16S rRNA U516 or 23S rRNA U2605 pseudouridylate synthase RsuA (COG1187; EC 5.4.99.19): G8O30_RS07085 (WP_239674273.1, 246 aa), G8O30_RS10025 (WP_239671950.1, 240 aa), G8O30_RS13150 (WP_239672512.1, 235 aa)
- YbeY, 16S rRNA maturation RNase YbeY (COG0319): G8O30_RS08100 (WP_239671590.1, 158 aa)
Not found in this genome: RsmE (COG1385), IMP4 (COG2136), Nop10 (COG2260), Tsr3 (COG2042), GAR1 (COG3277), RlmE (COG0293)
